MapMan bin: RNA processing > RNA surveillance > exosome complex > associated co-factor activities > regulatory cofactor (RST1)
Species: Triticum aestivum
Database: MapMan bin assignment (PLAZA 5.0)
Identifier: 16.4.1.2.7
Parent bin: RNA processing > RNA surveillance > exosome complex > associated co-factor activities

Genes assigned to this bin (3):
- LOC123060274 (protein RST1)
- LOC123068785 (protein RST1)
- LOC123077286 (protein RST1)
